# Ribosome - Raphidiopsis curvata
KEGG pathway rcs03010
Organism: Raphidiopsis curvata (Prokaryotes > Bacteria > Cyanobacteriota > Raphidiopsis)
The steps and any description are KEGG's general ones. This genome's genes are matched to them by orthology.
Class: Genetic Information Processing > Translation

Genes
- NIES932_00680: 16S ribosomal RNA [K01977]
- NIES932_06950: 16S ribosomal RNA [K01977]
- NIES932_16050: 16S ribosomal RNA [K01977]
- NIES932_00690: 23S ribosomal RNA [K01980]
- NIES932_06920: 23S ribosomal RNA [K01980]
- NIES932_16080: 23S ribosomal RNA [K01980]
- NIES932_00700: 5S ribosomal RNA [K01985]
- NIES932_06910: 5S ribosomal RNA [K01985]
- NIES932_16090: 5S ribosomal RNA [K01985]
- NIES932_03520: RNA-binding S1 domain-containing protein [K02945]
- NIES932_06170: RNA-binding S1 domain-containing protein [K02945]
- NIES932_16510: 30S ribosomal protein S2 [K02967]
- NIES932_09730: 30S ribosomal protein S3 [K02982]
- NIES932_01270: 30S ribosomal protein S4 [K02986]
- NIES932_09830: 30S ribosomal protein S5 [K02988]
- NIES932_16600: 30S ribosomal protein S6 [K02990]
- NIES932_17930: 30S ribosomal protein S7 [K02992]
- NIES932_09800: 30S ribosomal protein S8 [K02994]
- NIES932_09940: 30S ribosomal protein S9 [K02996]
- NIES932_17960: 30S ribosomal protein S10 [K02946]
- rpsK (NIES932_09890): 30S ribosomal protein S11 [K02948]
- NIES932_17920: 30S ribosomal protein S12 [K02950]
- NIES932_09880: 30S ribosomal protein S13 [K02952]
- rpsN (NIES932_00110): 30S ribosomal protein S14 [K02954]
- NIES932_22050: 30S ribosomal protein S15 [K02956]
- NIES932_10810: 30S ribosomal protein S16 [K02959]
- NIES932_09760: 30S ribosomal protein S17 [K02961]
- NIES932_12930: 30S ribosomal protein S18 [K02963]
- NIES932_09710: 30S ribosomal protein S19 [K02965]
- NIES932_13130: 30S ribosomal protein S20 [K02968]
- NIES932_18770: 30S ribosomal protein S21 [K02970]
- NIES932_18820: 30S ribosomal protein S21 [K02970]
- NIES932_19760: ribosomal protein PSRP-3/Ycf65 [K19032]
- rplA (NIES932_15450): 50S ribosomal protein L1 [K02863]
- NIES932_09700: 50S ribosomal protein L2 [K02886]
- NIES932_09670: 50S ribosomal protein L3 [K02906]
- NIES932_09680: 50S ribosomal protein L4/L1e [K02926]
- NIES932_09790: 50S ribosomal protein L5 [K02931]
- rpl6 (NIES932_09810): 50S ribosomal protein L6 [K02933]
- rplI (NIES932_23660): 50S ribosomal protein L9 [K02939]
- NIES932_15440: 50S ribosomal protein L10 [K02864]
- NIES932_15460: 50S ribosomal protein L11 [K02867]
- NIES932_15430: 50S ribosomal protein L7/L12 [K02935]
- NIES932_09930: 50S ribosomal protein L13 [K02871]
- NIES932_09770: 50S ribosomal protein L14 [K02874]
- NIES932_09840: 50S ribosomal protein L15 [K02876]
- NIES932_09740: 50S ribosomal protein L16 [K02878]
- NIES932_09910: ribosomal protein L17 [K02879]
- NIES932_09820: 50S ribosomal protein L18 [K02881]
- rplS (NIES932_15500): 50S ribosomal protein L19 [K02884]
- NIES932_27720: 50S ribosomal protein L20 [K02887]
- NIES932_09260: 50S ribosomal protein L21 [K02888]
- NIES932_09720: 50S ribosomal protein L22 [K02890]
- rpl23 (NIES932_09690): 50S ribosomal protein L23 [K02892]
- NIES932_09780: 50S ribosomal protein L24 [K02895]
- NIES932_29790: ribosomal protein L25-like protein [K02897]
- NIES932_09270: 50S ribosomal protein L27 [K02899]
- rpmB (NIES932_12420): 50S ribosomal protein L28 [K02902]
- NIES932_09750: ribosomal protein L29 [K02904]
- NIES932_09950: 50S ribosomal protein L31 [K02909]
- NIES932_20340: 50S ribosomal protein L32 [K02911]
- NIES932_10540: 50S ribosomal protein L34 [K02914]
- rpmI (NIES932_27710): 50S ribosomal protein L35 [K02916]
